Organism: Prasinoderma coloniale
Source: MapMan bin assignment (PLAZA 5.0)

Genes assigned to this bin (1):
- PRCOL_00004480

MapMan bin: Protein biosynthesis > ribosome biogenesis > small ribosomal subunit (SSU) > SSU processome > pre-40S ribosomal subunit nuclear assembly > assembly factor (Rrp9/YAO1)
Identifier: 17.1.3.2.1.8
Parent bin: Protein biosynthesis > ribosome biogenesis > small ribosomal subunit (SSU) > SSU processome > pre-40S ribosomal subunit nuclear assembly
